A KEGG organism pathway
Organism: Sulfitobacter alexandrii (Prokaryotes > Bacteria > Alphaproteobacteria > Sulfitobacter)
Projected from a reference pathway through KEGG orthologs, so not all of it need apply to this organism.

[Reaction sequence 1 (genes listed for only part of it)]
1. Acetyl-CoA => Malonyl-CoA. ATP + Acetyl-CoA + HCO3- <=> ADP + Orthophosphate + Malonyl-CoA (R00742, EC 6.4.1.2). Catalysed by acetyl-CoA carboxylase, biotin carboxylase subunit: BOO69_10840, BOO69_18660; acetyl-CoA carboxylase carboxyl transferase subunit alpha: BOO69_01370; acetyl-CoA carboxylase carboxyl transferase subunit beta: BOO69_16955; acetyl-CoA carboxylase biotin carboxyl carrier protein: BOO69_10835, BOO69_18665.
2. Malonyl-CoA => 3-Oxopropanoate. Reaction R00740. No gene is listed for this step.
3. 3-Oxopropanoate => 3-Hydroxypropanoate. Reaction R09289. No gene is listed for this step.
4. 3-Hydroxypropanoate => 3-Hydroxypropionyl-CoA. Reaction R09286. No gene is listed for this step.
5. 3-Hydroxypropionyl-CoA => Propenoyl-CoA. Reaction R03045. No gene is listed for this step.
6. Propenoyl-CoA => Propanoyl-CoA. Reaction R00919. No gene is listed for this step.
7. Propanoyl-CoA => (S)-Methylmalonyl-CoA. Reaction R01859. No gene is listed for this step.
8. (S)-Methylmalonyl-CoA => (R)-Methylmalonyl-CoA. (R)-Methylmalonyl-CoA <=> (S)-Methylmalonyl-CoA (R02765, EC 5.1.99.1). Catalysed by methylmalonyl-CoA/ethylmalonyl-CoA epimerase: BOO69_16065.
9. (R)-Methylmalonyl-CoA <=> Succinyl-CoA (R00833, EC 5.4.99.2). Catalysed by methylmalonyl-CoA mutase: BOO69_05165.
10. Succinyl-CoA => Succinate. Reaction R00406. No gene is listed for this step.
11. Succinate <=> Fumarate. Quinone + Succinate <=> Hydroquinone + Fumarate (R02164, EC 1.3.5.1). Catalysed by succinate dehydrogenase flavoprotein subunit: BOO69_13645; succinate dehydrogenase iron-sulfur subunit: BOO69_13630; succinate dehydrogenase cytochrome b subunit: BOO69_13655; succinate dehydrogenase membrane anchor subunit: BOO69_13650.
12. Fumarate <=> (S)-Malate. (S)-Malate <=> Fumarate + H2O (R01082, EC 4.2.1.2). Catalysed by fumarate hydratase, class II: BOO69_07560.
13. (S)-Malate => L-Malyl-CoA. Reaction R00406. No gene is listed for this step.
14. L-Malyl-CoA <=> Acetyl-CoA + Glyoxylate (R00473, EC 4.1.3.24). Catalysed by malyl-CoA/(S)-citramalyl-CoA lyase: BOO69_01375.
15. From the product of step 6: Propanoyl-CoA => L-erythro-3-Methylmalyl-CoA. Propanoyl-CoA + Glyoxylate <=> L-erythro-3-Methylmalyl-CoA (R00934, EC 4.1.3.24). Catalysed by malyl-CoA/(S)-citramalyl-CoA lyase: BOO69_01375.
16. L-erythro-3-Methylmalyl-CoA => 2-Methylfumaryl-CoA. L-erythro-3-Methylmalyl-CoA <=> 2-Methylfumaryl-CoA + H2O (R05076, EC 4.2.1.148). Catalysed by 2-methylfumaryl-CoA hydratase: BOO69_13695.
17. 2-Methylfumaryl-CoA => 3-Methylfumaryl-CoA. Reaction R09283. No gene is listed for this step.
18. 3-Methylfumaryl-CoA => (3S)-Citramalyl-CoA. 3-Methylfumaryl-CoA + H2O <=> (3S)-Citramalyl-CoA (R09282, EC 4.2.1.153). Catalysed by 3-methylfumaryl-CoA hydratase: BOO69_01195, BOO69_21610.
19. (3S)-Citramalyl-CoA <=> Acetyl-CoA + Pyruvate (R00237, EC 4.1.3.25). Catalysed by malyl-CoA/(S)-citramalyl-CoA lyase: BOO69_01375.

[Reaction sequence 2 (genes listed for only part of it)]
1. Acetyl-CoA => Pyruvate. Reaction R01196 or R10866. No gene is listed for this step.
2. Pyruvate => Phosphoenolpyruvate. Reaction R00199 or R00206. No gene is listed for this step.
3. Phosphoenolpyruvate => Oxaloacetate. Reaction R00345. No gene is listed for this step.
Alternative to steps 2-3: Pyruvate => Oxaloacetate. ATP + Pyruvate + HCO3- <=> ADP + Orthophosphate + Oxaloacetate (R00344, EC 6.4.1.1). Catalysed by pyruvate carboxylase: BOO69_06100.
4. Oxaloacetate => (S)-Malate. (S)-Malate + NAD+ <=> Oxaloacetate + NADH + H+ (R00342, EC 1.1.1.37). Catalysed by malate dehydrogenase: BOO69_13660.
5. (S)-Malate <=> Fumarate. Reaction R01082 (BOO69_07560), as in step 12 of reaction sequence 1.
6. Fumarate <=> Succinate. Reaction R02164 (BOO69_13645, BOO69_13630, BOO69_13655, BOO69_13650), as in step 11 of reaction sequence 1.
7. Succinate => Succinyl-CoA. ATP + Succinate + CoA <=> ADP + Orthophosphate + Succinyl-CoA (R00405, EC 6.2.1.5). Catalysed by succinyl-CoA synthetase alpha subunit: BOO69_13735; succinyl-CoA synthetase beta subunit: BOO69_13715.
8. Succinyl-CoA => 2-Oxoglutarate. Reaction R01197. No gene is listed for this step.
9. 2-Oxoglutarate => Isocitrate. Isocitrate + NADP+ <=> 2-Oxoglutarate + CO2 + NADPH + H+ (R00267, EC 1.1.1.42). Catalysed by isocitrate dehydrogenase: BOO69_08075.
10. Isocitrate => cis-Aconitate. Isocitrate <=> cis-Aconitate + H2O (R01900, EC 4.2.1.3). Catalysed by aconitate hydratase: BOO69_11465.
11. cis-Aconitate => Citrate. Citrate <=> cis-Aconitate + H2O (R01325, EC 4.2.1.3). Catalysed by aconitate hydratase: BOO69_11465.
12. Citrate => (3S)-Citryl-CoA. Reaction R01322. No gene is listed for this step.
13. (3S)-Citryl-CoA => Oxaloacetate + Acetyl-CoA. Reaction R00354. No gene is listed for this step.

[Further reactions]
Acetoacetyl-CoA => Acetyl-CoA. 2 Acetyl-CoA <=> CoA + Acetoacetyl-CoA (R00238, EC 2.3.1.9). Catalysed by acetyl-CoA C-acetyltransferase: BOO69_02375, BOO69_04350, BOO69_15075, BOO69_15785, BOO69_16590, BOO69_17580.
Formate + Tetrahydrofolate => 10-Formyltetrahydrofolate. Tetrahydrofolate + Formate + ATP <=> ADP + Orthophosphate + 10-Formyltetrahydrofolate (R00943, EC 6.3.4.3). Catalysed by formate--tetrahydrofolate ligase: BOO69_13005.
10-Formyltetrahydrofolate => 5,10-Methenyltetrahydrofolate. 5,10-Methenyltetrahydrofolate + H2O <=> 10-Formyltetrahydrofolate + H+ (R01655, EC 3.5.4.9). Catalysed by methylenetetrahydrofolate dehydrogenase (NADP+) / methenyltetrahydrofolate cyclohydrolase: BOO69_13000.
5,10-Methenyltetrahydrofolate => 5,10-Methylenetetrahydrofolate. 5,10-Methylenetetrahydrofolate + NADP+ <=> 5,10-Methenyltetrahydrofolate + NADPH (R01220, EC 1.5.1.5). Catalysed by methylenetetrahydrofolate dehydrogenase (NADP+) / methenyltetrahydrofolate cyclohydrolase: BOO69_13000.
5,10-Methylenetetrahydrofolate => 5-Methyltetrahydrofolate. 5-Methyltetrahydrofolate + NAD+ <=> 5,10-Methylenetetrahydrofolate + NADH + H+ (R07168, EC 1.5.1.54). Catalysed by methylenetetrahydrofolate reductase (NADH): BOO69_08770, BOO69_12530.
Acetyl-CoA <=> Acetyl phosphate. Acetyl-CoA + Orthophosphate <=> CoA + Acetyl phosphate (R00230, EC 2.3.1.8). Catalysed by phosphate acetyltransferase: BOO69_01250.
Acetate => Acetyl-CoA. ATP + Acetate + CoA <=> AMP + Diphosphate + Acetyl-CoA (R00235, EC 6.2.1.1). Catalysed by acetyl-CoA synthetase: BOO69_11825, BOO69_21710.

This pathway is Carbon fixation pathways in prokaryotes - Sulfitobacter alexandrii.
KEGG pathway suam00720
Class: Metabolism > Energy metabolism
